One subsystem of Minicystis-rosea (paromita98/RECONSTRUCTION-OF-GENOME-SCALE-METABOLIC-MODEL), a genome-scale metabolic model of Minicystis rosea: 6 reactions and 2 genes.

1. fumarate reductase, EC 1.3.5.1
   Fumarate + Menaquinol 8 => Succinate + Menaquinone 8  (cytosol)
   Genes: NZ_CP016211_1_10595290_10594667 or NZ_CP016211_1_7375714_7374044

2. fumarate reductase complex (i.e. FRD, involved in anaerobic respiration, repressed in aerobic respiration), EC 1.3.5.1
   Succinate + Ubiquinone-8 => Fumarate + Ubiquinol-8  (cytosol)
   Genes: NZ_CP016211_1_10595290_10594667 or NZ_CP016211_1_7375714_7374044

3. fumarate reductase, EC 1.3.5.1
   Fumarate + 2-Demethylmenaquinol 8 => Succinate + 2-Demethylmenaquinone 8  (cytosol)
   Genes: NZ_CP016211_1_10595290_10594667 or NZ_CP016211_1_7375714_7374044

4. Succinic dehydrogenase, EC 1.3.5.1
   Succinate + Ubiquinone-6 => Fumarate + Ubiquinol-6  (cytosol)
   Genes: NZ_CP016211_1_10595290_10594667 or NZ_CP016211_1_7375714_7374044

5. succinate dehydrogenase (menaquinol 7:0 proton), EC 1.3.5.1
   Fumarate [cytosol] + mql7 [extracellular space] <=> Succinate [cytosol] + Menaquinone 7 [extracellular space]
   Genes: NZ_CP016211_1_10595290_10594667 or NZ_CP016211_1_7375714_7374044

6. succinate dehydrogenase (methylmenaquinol 7: 0proton), EC 1.3.5.1
   Fumarate [cytosol] + methymenaquinol 7 [extracellular space] => Succinate [cytosol] + methylmenaquinone 7 [extracellular space]
   Genes: NZ_CP016211_1_10595290_10594667 or NZ_CP016211_1_7375714_7374044

Subsystem: succinate to cytochrome bo oxidase electron transfer